Pathway: Cyanoamino acid metabolism - Pelagerythrobacter marensis
KEGG pathway amx00460
Organism: Pelagerythrobacter marensis (Prokaryotes > Bacteria > Alphaproteobacteria > Pelagerythrobacter)
Projected from a reference pathway through KEGG orthologs, so not all of it need apply to this organism.
Class: Metabolism > Metabolism of other amino acids

Reactions
- L-Asparagine => L-Aspartate. L-Asparagine + H2O <=> L-Aspartate + Ammonia (R00485, EC 3.5.1.1). Catalysed by L-asparaginase: AM2010_1235; L-asparaginase / beta-aspartyl-peptidase: AM2010_2669.
- 3-Cyano-L-alanine => gamma-Glutamyl-beta-cyanoalanine. 3-Cyano-L-alanine + L-Glutamate <=> gamma-Glutamyl-beta-cyanoalanine + H2O (R03970, EC 2.3.2.2). Catalysed by gamma-glutamyltranspeptidase / glutathione hydrolase: AM2010_466, AM2010_469, AM2010_2262.
- 3-Aminopropiononitrile => gamma-Glutamyl-beta-aminopropiononitrile. 3-Aminopropiononitrile + L-Glutamate <=> gamma-Glutamyl-beta-aminopropiononitrile + H2O (R03971, EC 2.3.2.2). Catalysed by gamma-glutamyltranspeptidase / glutathione hydrolase: AM2010_466, AM2010_469, AM2010_2262.
- Dhurrin => (S)-4-Hydroxymandelonitrile. Dhurrin + H2O <=> (S)-4-Hydroxymandelonitrile + beta-D-Glucose (R10035, EC 3.2.1.21). Catalysed by beta-glucosidase: AM2010_2140, AM2010_213; beta-glucosidase: AM2010_217.
- Glycine <=> L-Serine. 5,10-Methylenetetrahydrofolate + Glycine + H2O <=> Tetrahydrofolate + L-Serine (R00945, EC 2.1.2.1). Catalysed by glycine hydroxymethyltransferase: AM2010_827.
- Prunasin => Mandelonitrile. Prunasin + H2O <=> Mandelonitrile + D-Glucose (R02558, EC 3.2.1.21). Catalysed by beta-glucosidase: AM2010_2140, AM2010_213; beta-glucosidase: AM2010_217.
- Amygdalin => Prunasin. Prunasin + D-Glucose <=> Amygdalin + H2O (R02985, EC 3.2.1.21). Catalysed by beta-glucosidase: AM2010_2140, AM2010_213; beta-glucosidase: AM2010_217.
- Lotaustralin => (2R)-2-Hydroxy-2-methylbutanenitrile. Lotaustralin + H2O <=> (2R)-2-Hydroxy-2-methylbutanenitrile + beta-D-Glucose (R10039, EC 3.2.1.21). Catalysed by beta-glucosidase: AM2010_2140, AM2010_213; beta-glucosidase: AM2010_217.
- Linamarin => Acetone cyanohydrin. Linamarin + H2O <=> Acetone cyanohydrin + beta-D-Glucose (R10040, EC 3.2.1.21). Catalysed by beta-glucosidase: AM2010_2140, AM2010_213; beta-glucosidase: AM2010_217.
